GMP biosynthesis via salvage pathway in Palleronia pelagia

Class: Purine metabolism. Proteins placed by automatic annotation (unreviewed entries).

Sub-pathway: GMP from guanine
Step 1 of 1: hypoxanthine phosphoribosyltransferase (EC 2.4.2.8); xanthine phosphoribosyltransferase (EC 2.4.2.22). Genes: gpt (SAMN04488011_10579, A0A1H8I2K1)
  IMP + diphosphate = hypoxanthine + 5-phospho-alpha-D-ribose 1-diphosphate [RHEA:17973]
  GMP + diphosphate = guanine + 5-phospho-alpha-D-ribose 1-diphosphate [RHEA:25424]
  XMP + diphosphate = xanthine + 5-phospho-alpha-D-ribose 1-diphosphate [RHEA:10800]
